Organism: Maribellus luteus. Proteins placed by automatic annotation (unreviewed entries).

Sub-pathway: IMP from 5-formamido-1-(5-phospho-D-ribosyl)imidazole-4-carboxamide
Step 1 of 1: IMP cyclohydrolase (EC 3.5.4.10); phosphoribosylaminoimidazolecarboxamide formyltransferase (EC 2.1.2.3). Genes: purH (D1614_20135, A0A399SQM3)
  IMP + H2O = 5-formamido-1-(5-phospho-D-ribosyl)imidazole-4-carboxamide [RHEA:18445]
  (6R)-10-formyltetrahydrofolate + 5-amino-1-(5-phospho-beta-D-ribosyl)imidazole-4-carboxamide = 5-formamido-1-(5-phospho-D-ribosyl)imidazole-4-carboxamide + (6S)-5,6,7,8-tetrahydrofolate [RHEA:22192]

Sub-pathway: N(1)-(5-phospho-D-ribosyl)glycinamide from 5-phospho-alpha-D-ribose 1-diphosphate
Step 1 of 2: amidophosphoribosyltransferase (EC 2.4.2.14). Genes: D1614_17070 (A0A399SS60)
  5-phospho-beta-D-ribosylamine + L-glutamate + diphosphate = 5-phospho-alpha-D-ribose 1-diphosphate + L-glutamine + H2O [RHEA:14905]
Step 2 of 2: phosphoribosylamine--glycine ligase (EC 6.3.4.13). Genes: purD (D1614_09805, A0A399SXK2)
  5-phospho-beta-D-ribosylamine + glycine + ATP = N(1)-(5-phospho-beta-D-ribosyl)glycinamide + ADP + phosphate + H(+) [RHEA:17453]

Sub-pathway: N(2)-formyl-N(1)-(5-phospho-D-ribosyl)glycinamide from N(1)-(5-phospho-D-ribosyl)glycinamide (10-formyl THF route)
Step 1 of 1: phosphoribosylglycinamide formyltransferase 1 (EC 2.1.2.2). Genes: purN (D1614_05995, A0A399T2X0)
  N(1)-(5-phospho-beta-D-ribosyl)glycinamide + (6R)-10-formyltetrahydrofolate = N(2)-formyl-N(1)-(5-phospho-beta-D-ribosyl)glycinamide + (6S)-5,6,7,8-tetrahydrofolate + H(+) [RHEA:15053]

Sub-pathway: 5-amino-1-(5-phospho-D-ribosyl)imidazole from N(2)-formyl-N(1)-(5-phospho-D-ribosyl)glycinamide
Step 1 of 2: phosphoribosylformylglycinamidine synthase (EC 6.3.5.3). Genes: purL (D1614_01055, A0A399T6Q9)
  N(2)-formyl-N(1)-(5-phospho-beta-D-ribosyl)glycinamide + L-glutamine + ATP + H2O = 2-formamido-N(1)-(5-O-phospho-beta-D-ribosyl)acetamidine + L-glutamate + ADP + phosphate + H(+) [RHEA:17129]
Step 2 of 2: phosphoribosylformylglycinamidine cyclo-ligase (EC 6.3.3.1). Genes: D1614_04095 (A0A399T6Z7)
  2-formamido-N(1)-(5-O-phospho-beta-D-ribosyl)acetamidine + ATP = 5-amino-1-(5-phospho-beta-D-ribosyl)imidazole + ADP + phosphate + H(+) [RHEA:23032]

Sub-pathway: 5-amino-1-(5-phospho-D-ribosyl)imidazole-4-carboxylate from 5-amino-1-(5-phospho-D-ribosyl)imidazole (N5-CAIR route)
Step 2 of 2: 5-(carboxyamino)imidazole ribonucleotide mutase (EC 5.4.99.18). Genes: D1614_18060 (A0A399SX08), purE (D1614_04935, A0A399T830)
  5-carboxyamino-1-(5-phospho-D-ribosyl)imidazole + H(+) = 5-amino-1-(5-phospho-D-ribosyl)imidazole-4-carboxylate [RHEA:13193]

Sub-pathway: 5-amino-1-(5-phospho-D-ribosyl)imidazole-4-carboxamide from 5-amino-1-(5-phospho-D-ribosyl)imidazole-4-carboxylate
Step 1 of 2: phosphoribosylaminoimidazolesuccinocarboxamide synthase (EC 6.3.2.6). Genes: purC (D1614_16600, A0A399SZ66)
  5-amino-1-(5-phospho-D-ribosyl)imidazole-4-carboxylate + L-aspartate + ATP = (2S)-2-[5-amino-1-(5-phospho-beta-D-ribosyl)imidazole-4-carboxamido]succinate + ADP + phosphate + 2 H(+) [RHEA:22628]
Step 2 of 2: adenylosuccinate lyase (EC 4.3.2.2). Genes: D1614_22670 (A0A399STL8)
  (2S)-2-[5-amino-1-(5-phospho-beta-D-ribosyl)imidazole-4-carboxamido]succinate = 5-amino-1-(5-phospho-beta-D-ribosyl)imidazole-4-carboxamide + fumarate [RHEA:23920]
  N(6)-(1,2-dicarboxyethyl)-AMP = fumarate + AMP [RHEA:16853]

Sub-pathway: formate from 10-formyl-5,6,7,8-tetrahydrofolate
Step 1 of 1: formyltetrahydrofolate deformylase (EC 3.5.1.10). Genes: purU (D1614_01980, A0A399T2U3)
  (6R)-10-formyltetrahydrofolate + H2O = (6S)-5,6,7,8-tetrahydrofolate + formate + H(+) [RHEA:19833]

Pathway: IMP biosynthesis via de novo pathway (purine metabolism) in Maribellus luteus.
